L-valine biosynthesis in Byssothecium circinans

Class: Amino-acid biosynthesis. Proteins placed by automatic annotation (unreviewed entries).

Sub-pathway: L-valine from pyruvate
Step 1 of 4: acetolactate synthase (EC 2.2.1.6). Genes: CC80DRAFT_406302 (A0A6A5U4N2)
  2 pyruvate + H(+) = (2S)-2-acetolactate + CO2 [RHEA:25249]
Step 2 of 4: ketol-acid reductoisomerase (NADP(+)) (EC 1.1.1.86); ketol-acid reductoisomerase [NAD(P)(+)] (EC 1.1.1.383). Genes: CC80DRAFT_444623 (A0A6A5TXT0)
  (2R)-2,3-dihydroxy-3-methylbutanoate + NADP(+) = (2S)-2-acetolactate + NADPH + H(+) [RHEA:22068]
  (2R,3R)-2,3-dihydroxy-3-methylpentanoate + NADP(+) = (S)-2-ethyl-2-hydroxy-3-oxobutanoate + NADPH + H(+) [RHEA:13493]
Step 3 of 4: dihydroxy-acid dehydratase (EC 4.2.1.9). Genes: CC80DRAFT_495057 (A0A6A5TMJ3), CC80DRAFT_436287 (A0A6A5UAF7)
  (2R,3R)-2,3-dihydroxy-3-methylpentanoate = (S)-3-methyl-2-oxopentanoate + H2O [RHEA:27694]
  (2R)-2,3-dihydroxy-3-methylbutanoate = 3-methyl-2-oxobutanoate + H2O [RHEA:24809]

Not placed at a step:
Other members. Genes: CC80DRAFT_489392 (A0A6A5U771)
